Protoporphyrin-IX biosynthesis in Struthio camelus australis

Class: Porphyrin-containing compound metabolism. Proteins placed by automatic annotation (unreviewed entries).

Sub-pathway: 5-aminolevulinate from glycine
Step 1 of 1: 5-aminolevulinate synthase (EC 2.3.1.37). Genes: N308_14178 (A0A093H798)
  succinyl-CoA + glycine + H(+) = 5-aminolevulinate + CO2 + CoA [RHEA:12921]

Sub-pathway: coproporphyrinogen-III from 5-aminolevulinate
Step 1 of 4: porphobilinogen synthase (EC 4.2.1.24). Genes: N308_04821 (A0A093HEP0)
  2 5-aminolevulinate = porphobilinogen + 2 H2O + H(+) [RHEA:24064]
Step 2 of 4: hydroxymethylbilane synthase (EC 2.5.1.61). Genes: N308_03376 (A0A093HIJ6)
  4 porphobilinogen + H2O = hydroxymethylbilane + 4 NH4(+) [RHEA:13185]
Step 3 of 4: uroporphyrinogen-III synthase (EC 4.2.1.75). Genes: N308_02555 (A0A093HHW8)
  hydroxymethylbilane = uroporphyrinogen III + H2O [RHEA:18965]
Step 4 of 4: uroporphyrinogen decarboxylase (EC 4.1.1.37). Genes: N308_02867 (A0A093HP88)
  uroporphyrinogen III + 4 H(+) = coproporphyrinogen III + 4 CO2 [RHEA:19865]
  uroporphyrinogen I + 4 H(+) = coproporphyrinogen I + 4 CO2 [RHEA:31239]

Sub-pathway: protoporphyrinogen-IX from coproporphyrinogen-III (O2 route)
Step 1 of 1: coproporphyrinogen oxidase (EC 1.3.3.3). Genes: N308_09746 (A0A093HIA8)
  coproporphyrinogen III + O2 + 2 H(+) = protoporphyrinogen IX + 2 CO2 + 2 H2O [RHEA:18257]
